Aromatic Compounds Degradation, B Ketoadipate pathway in Bacillus okuhidensis DSM 13666
Subsystem of EMBL GEMs Bacillus okuhidensis DSM 13666, a genome-scale metabolic model of Bacillus okuhidensis DSM 13666. It holds 7 reactions and 3 genes.
The model file names no subsystems; reactions are grouped by the subsystem or pathway that their identifiers have in BiGG, VMH, KEGG or MetaCyc, so a group may be only a fragment of its pathway.

- H+ + NADH + O2 + Benzoate → NAD+ + Cis-1,2-Dihydroxycyclohexa-3,5-diene-1-carboxylate in the cytosol. Benzoate 1,2-dioxygenase (EC 1.14.12.10), no gene assigned.
- NAD+ + Cis-1,2-Dihydroxycyclohexa-3,5-diene-1-carboxylate → CO2 + NADH + Catechol in the cytosol. 1,2-dihydrodihydroxybenzoate dehydrogenase (EC 1.3.1.25), encoded by FED51_RS08210.
- O2 + Catechol → 2 H+ + Cis,cis-Muconate in the cytosol. Catechol 1,2-dioxygenase; (EC 1.13.11.1), no gene assigned.
- H+ + Cis,cis-Muconate ⇌ Mucolactone in the cytosol. Muconate cycloisomerase (EC 5.5.1.1), encoded by FED51_RS15265.
- Mucolactone ⇌ 5-Oxo-4,5-dihydrofuran-2-acetate in the cytosol. Mucolactone isomerase (EC 5.3.3.4), no gene assigned.
- H2O + 5-Oxo-4,5-dihydrofuran-2-acetate → H+ + 3-Oxoadipate in the cytosol. 3-oxoadipate enol-lactone hydrolase (EC 3.1.1.24), encoded by WP_083445431.1.
- Succinyl-CoA + 3-Oxoadipate → 3-Oxoadipyl-CoA + Succinate in the cytosol. 3-oxoadipate CoA-transferase (EC 2.8.3.6), no gene assigned.

Genes: FED51_RS08210, FED51_RS15265, WP_083445431.1